EMBL GEMs Sinomonas atrocyanea KCTC 3377: Glycerolipid metabolism
Organism: Sinomonas atrocyanea KCTC 3377
3 reactions and 5 genes.
The model file names no subsystems; reactions are grouped by the subsystem or pathway that their identifiers have in BiGG, VMH, KEGG or MetaCyc, so a group may be only a fragment of its pathway.

reaction | equation | compartment | EC | gene rule | PMID
Alcohol dehydrogenase  glycerol  NADP | D-Glyceraldehyde + H+ + Nicotinamide adenine dinucleotide phosphate - reduced → Glycerol + Nicotinamide adenine dinucleotide phosphate | cytosol | 1.1.1.72 | WP_066497532.1 or WP_066501397.1 | -
Dihydroxyacetone kinase | ATP + Dihydroxyacetone → ADP + Dihydroxyacetone phosphate + H+ | cytosol | 2.7.1.29 | WP_066500473.1 or WP_084249448.1 | -
D-Glyceraldehyde dehydrogenase | D-Glyceraldehyde + H2O + Nicotinamide adenine dinucleotide → (R)-Glycerate + 2 H+ + Nicotinamide adenine dinucleotide - reduced | cytosol | 1.2.1.3 | WP_066498420.1 | -